Arginine and proline metabolism - Acidithiobacillus ferridurans
KEGG pathway afj00330
Organism: Acidithiobacillus ferridurans (Prokaryotes > Bacteria > other Pseudomonadota > Acidithiobacillus)
Derived from the reference map by orthology, which does not show that the pathway is active here.
Class: Metabolism > Amino acid metabolism

Proline biosynthesis, glutamate => proline (module M00015, complete in this genome):
1) L-Glutamate => L-Glutamyl 5-phosphate. ATP + L-Glutamate <=> ADP + L-Glutamyl 5-phosphate (R00239, EC 2.7.2.11). Catalysed by glutamate 5-kinase: AFERRID_03550, AFERRID_11230, AFERRID_27520.
2) L-Glutamyl 5-phosphate => L-Glutamate 5-semialdehyde. L-Glutamate 5-semialdehyde + Orthophosphate + NADP+ <=> L-Glutamyl 5-phosphate + NADPH + H+ (R03313, EC 1.2.1.41). Catalysed by glutamate-5-semialdehyde dehydrogenase: AFERRID_16900.
3) L-Glutamate 5-semialdehyde <=> (S)-1-Pyrroline-5-carboxylate. L-Glutamate 5-semialdehyde <=> (S)-1-Pyrroline-5-carboxylate + H2O (R03314). Non-enzymatic.
4) (S)-1-Pyrroline-5-carboxylate <=> L-Proline. L-Proline + NADP+ <=> (S)-1-Pyrroline-5-carboxylate + NADPH + H+ (R01251, EC 1.5.1.2). Catalysed by pyrroline-5-carboxylate reductase: AFERRID_11460.

Proline degradation, proline => glutamate (module M00970, complete in this genome):
1) L-Proline => (S)-1-Pyrroline-5-carboxylate. L-Proline + Quinone <=> (S)-1-Pyrroline-5-carboxylate + Hydroquinone (R01253, EC 1.5.5.2). Catalysed by RHH-type transcriptional regulator, proline utilization regulon repressor / proline dehydrogenase / delta 1-pyrroline-5-carboxylate dehydrogenase: AFERRID_11130.
2) (S)-1-Pyrroline-5-carboxylate <=> L-Glutamate 5-semialdehyde. L-Glutamate 5-semialdehyde <=> (S)-1-Pyrroline-5-carboxylate + H2O (R03314). Non-enzymatic.
3) L-Glutamate 5-semialdehyde => L-Glutamate. L-Glutamate 5-semialdehyde + NADP+ + H2O <=> L-Glutamate + NADPH + H+ (R13148, EC 1.2.1.88). Catalysed by RHH-type transcriptional regulator, proline utilization regulon repressor / proline dehydrogenase / delta 1-pyrroline-5-carboxylate dehydrogenase: AFERRID_11130.

Polyamine biosynthesis, arginine => agmatine => putrescine => spermidine (module M00133, partly present):
1) L-Arginine => Agmatine. L-Arginine <=> Agmatine + CO2 (R00566, EC 4.1.1.19). Catalysed by arginine decarboxylase: AFERRID_22930.
2) Agmatine => Putrescine. Reaction R01157. No gene is listed for this step.
3) New starting compound: S-Adenosyl-L-methionine => S-Adenosylmethioninamine. S-Adenosyl-L-methionine + H+ <=> S-Adenosylmethioninamine + CO2 (R00178, EC 4.1.1.50). Catalysed by S-adenosylmethionine decarboxylase: AFERRID_12530.
4) S-Adenosylmethioninamine + Putrescine => Spermidine. S-Adenosylmethioninamine + Putrescine <=> 5'-Methylthioadenosine + Spermidine (R01920, EC 2.5.1.16). Catalysed by spermidine synthase: AFERRID_12540, AFERRID_12600.

Further reactions:
- (S)-1-Pyrroline-5-carboxylate <=> L-Proline. L-Proline + NAD+ <=> (S)-1-Pyrroline-5-carboxylate + NADH + H+ (R01248, EC 1.5.1.2). Catalysed by pyrroline-5-carboxylate reductase: AFERRID_11460.
- N-Carbamoylputrescine => Putrescine. N-Carbamoylputrescine + H2O <=> Putrescine + CO2 + Ammonia (R01152, EC 3.5.1.53). Catalysed by N-carbamoylputrescine amidase: AFERRID_04860, AFERRID_15650.
- L-Glutamate 5-semialdehyde => L-Glutamate. L-Glutamate 5-semialdehyde + NAD+ + H2O <=> L-Glutamate + NADH + H+ (R00245, EC 1.2.1.88). Catalysed by RHH-type transcriptional regulator, proline utilization regulon repressor / proline dehydrogenase / delta 1-pyrroline-5-carboxylate dehydrogenase: AFERRID_11130.
- (S)-1-Pyrroline-5-carboxylate => L-Glutamate. (S)-1-Pyrroline-5-carboxylate + NAD+ + 2 H2O <=> L-Glutamate + NADH + H+ (R00707, EC 1.2.1.88). Catalysed by RHH-type transcriptional regulator, proline utilization regulon repressor / proline dehydrogenase / delta 1-pyrroline-5-carboxylate dehydrogenase: AFERRID_11130.
- L-Proline => Hydroxyproline. L-Proline + 2-Oxoglutarate + Oxygen <=> Hydroxyproline + Succinate + CO2 (R01252, EC 1.14.11.2). Catalysed by prolyl 4-hydroxylase: AFERRID_14280.
- L-1-Pyrroline-3-hydroxy-5-carboxylate => Hydroxyproline. Hydroxyproline + NAD+ <=> L-1-Pyrroline-3-hydroxy-5-carboxylate + NADH + H+ (R03291, EC 1.5.1.2). Catalysed by pyrroline-5-carboxylate reductase: AFERRID_11460.
- L-1-Pyrroline-3-hydroxy-5-carboxylate => Hydroxyproline. Hydroxyproline + NADP+ <=> L-1-Pyrroline-3-hydroxy-5-carboxylate + NADPH + H+ (R03293, EC 1.5.1.2). Catalysed by pyrroline-5-carboxylate reductase: AFERRID_11460.
- L-4-Hydroxyglutamate semialdehyde => L-erythro-4-Hydroxyglutamate. L-erythro-4-Hydroxyglutamate + NADH + H+ <=> L-4-Hydroxyglutamate semialdehyde + NAD+ + H2O (R05051, EC 1.2.1.88). Catalysed by RHH-type transcriptional regulator, proline utilization regulon repressor / proline dehydrogenase / delta 1-pyrroline-5-carboxylate dehydrogenase: AFERRID_11130.
- L-erythro-4-Hydroxyglutamate => (4R)-4-Hydroxy-2-oxoglutarate. L-erythro-4-Hydroxyglutamate + 2-Oxoglutarate <=> (4R)-4-Hydroxy-2-oxoglutarate + L-Glutamate (R05052, EC 2.6.1.1). Catalysed by aspartate aminotransferase: AFERRID_30090.
- L-1-Pyrroline-3-hydroxy-5-carboxylate => L-erythro-4-Hydroxyglutamate. L-1-Pyrroline-3-hydroxy-5-carboxylate + NAD+ + 2 H2O <=> L-erythro-4-Hydroxyglutamate + NADH + H+ (R04444, EC 1.2.1.88). Catalysed by RHH-type transcriptional regulator, proline utilization regulon repressor / proline dehydrogenase / delta 1-pyrroline-5-carboxylate dehydrogenase: AFERRID_11130.
- L-1-Pyrroline-3-hydroxy-5-carboxylate => L-erythro-4-Hydroxyglutamate. L-1-Pyrroline-3-hydroxy-5-carboxylate + NADP+ + 2 H2O <=> L-erythro-4-Hydroxyglutamate + NADPH + H+ (R04445, EC 1.2.1.88). Catalysed by RHH-type transcriptional regulator, proline utilization regulon repressor / proline dehydrogenase / delta 1-pyrroline-5-carboxylate dehydrogenase: AFERRID_11130.

Modules complete in this genome:
- Proline biosynthesis, glutamate => proline (M00015)
- Proline degradation, proline => glutamate (M00970)
